# secondary metabolism > isoprenoids > terpenoids;secondary metabolism > isoprenoids

Organism: Chlamydomonas reinhardtii
Source: MapMan bin assignment (MapMan 3, JGI v5.5)

secondary metabolism > isoprenoids > terpenoids;secondary metabolism > isoprenoids > mevalonate pathway (1):
- CHLRE_13g565650v5 (uncharacterized protein)

Parent bin: secondary metabolism > isoprenoids > terpenoids;secondary metabolism
Child terms with annotated genes: secondary metabolism > isoprenoids > terpenoids;secondary metabolism > isoprenoids > mevalonate pathway (1)
